Wnt signaling, canonical pathway
Ictidomys tridecemlineatus, Rat Genome Database Pathway Ontology annotations

The Wnt signaling pathway is involved in many developmental processes. In the conventional or canonical Wnt pathway, beta-catenin is a central component required for the transcriptional control of Wnt signaling target genes.

Identifier: PW:0000201
Parent terms: is a Wnt signaling pathway
Child terms with annotated genes: altered Wnt signaling, canonical pathway (8)
Evidence codes: ISO sequence orthology

Genes annotated directly (63):
- Apc (APC regulator of Wnt signaling pathway): ISO from PID; ISO PMID:18432252
- Axin1 (axin 1): ISO from PID; ISO PMID:18432252
- Axin2 (axin 2): ISO PMID:18432252
- Btrc (beta-transducin repeat containing E3 ubiquitin protein ligase): ISO PMID:18432252
- Crebbp (CREB binding lysine acetyltransferase): ISO PMID:16793760
- Csnk1a1 (casein kinase 1 alpha 1): ISO PMID:18432252
- Csnk1g1 (casein kinase 1 gamma 1): ISO from PID; ISO PMID:18432252
- Ctnnb1 (catenin beta 1): ISO from PID; ISO PMID:16478782; ISO PMID:18432252
- Dkk1 (dickkopf Wnt signaling pathway inhibitor 1): ISO PMID:17143291
- Dkk2 (dickkopf Wnt signaling pathway inhibitor 2): ISO PMID:17143291
- Dkk4 (dickkopf Wnt signaling pathway inhibitor 4): ISO PMID:17143291
- Dvl1 (dishevelled segment polarity protein 1): ISO from PID; ISO PMID:16478782
- Frzb (frizzled related protein): ISO PMID:23085770
- Fzd1 (frizzled class receptor 1): ISO PMID:15923619
- Fzd10 (frizzled class receptor 10): ISO PMID:15923619
- Gsk3b (glycogen synthase kinase 3 beta): ISO from PID; ISO PMID:16478782; ISO PMID:18432252
- Kremen1 (kringle containing transmembrane protein 1): ISO PMID:17143291
- Kremen2 (kringle containing transmembrane protein 2): ISO PMID:17143291
- Lef1 (lymphoid enhancer binding factor 1): ISO PMID:10528152; ISO PMID:18432252
- Lgr4 (leucine rich repeat containing G protein-coupled receptor 4): ISO PMID:23085770
- Lgr5 (leucine rich repeat containing G protein-coupled receptor 5): ISO PMID:23085770
- LOC101971256 (SWI/SNF related BAF chromatin remodeling complex subunit ATPase 4): ISO PMID:16793760
- Lrp5 (LDL receptor related protein 5): ISO PMID:15923619; ISO PMID:18432252
- Lrp6 (LDL receptor related protein 6): ISO from PID; ISO PMID:18432252
- Ndp (norrin cystine knot growth factor NDP): ISO PMID:23085770
- Porcn (porcupine O-acyltransferase): ISO PMID:23439944
- Rnf43 (ring finger protein 43): ISO PMID:23151663
- Rspo1 (R-spondin 1): ISO PMID:23151663
- Rspo2 (R-spondin 2): ISO PMID:23151663
- Rspo3 (R-spondin 3): ISO PMID:23151663
- Rspo4 (R-spondin 4): ISO PMID:23151663
- Sfrp1 (secreted frizzled related protein 1): ISO PMID:23085770
- Sfrp2 (secreted frizzled related protein 2): ISO PMID:23085770
- Sfrp4 (secreted frizzled related protein 4): ISO PMID:23085770
- Sfrp5 (secreted frizzled related protein 5): ISO PMID:23085770
- Sost (sclerostin): ISO PMID:23085770
- Sostdc1 (sclerostin domain containing 1): ISO PMID:23085770
- Tcf7 (transcription factor 7): ISO PMID:10528152
- Tcf7l1 (transcription factor 7 like 1): ISO PMID:10528152
- Tcf7l2 (transcription factor 7 like 2): ISO PMID:10528152
- Tsc2 (TSC complex subunit 2): ISO PMID:12511557
- Wif1 (Wnt inhibitory factor 1): ISO PMID:18432252
- Wls (Wnt ligand secretion mediator): ISO PMID:23439944
- Wnt1 (Wnt family member 1): ISO PMID:18765832
- Wnt10a (Wnt family member 10A): ISO PMID:18765832
- Wnt10b (Wnt family member 10B): ISO PMID:16477437
- Wnt11 (Wnt family member 11): ISO PMID:18765832
- Wnt16 (Wnt family member 16): ISO PMID:18765832
- Wnt2 (Wnt family member 2): ISO PMID:18765832
- Wnt2b (Wnt family member 2B): ISO PMID:18765832
- Wnt3 (Wnt family member 3): ISO PMID:18765832
- Wnt3a (Wnt family member 3A): ISO from PID; ISO PMID:15789446; ISO PMID:18765832
- Wnt4 (Wnt family member 4): ISO PMID:18765832
- Wnt5a (Wnt family member 5A): ISO PMID:18765832
- Wnt5b (Wnt family member 5B): ISO PMID:18765832
- Wnt6 (Wnt family member 6): ISO PMID:18765832
- Wnt7a (Wnt family member 7A): ISO PMID:16164600; ISO PMID:18765832
- Wnt7b (Wnt family member 7B): ISO PMID:15923619; ISO PMID:16164600; ISO PMID:18765832
- Wnt8a (Wnt family member 8A): ISO PMID:18765832
- Wnt8b (Wnt family member 8B): ISO PMID:18765832
- Wnt9a (Wnt family member 9A): ISO PMID:16818445; ISO PMID:18765832
- Wnt9b (Wnt family member 9B): ISO PMID:18765832
- Znrf3 (zinc and ring finger 3): ISO PMID:23151663

Genes annotated directly: ISO from PID (12):
Klhl12, Dvl3, Nkd2, Pip5k1b, Dvl2, Fzd5, Pi4k2a, Gsk3a, Ppp2r5a, Cul3, Ranbp3, Cav1

Further genes annotated to more specific terms (1):
- Map3k1 (mitogen-activated protein kinase kinase kinase 1)
